Organism: Pseudoduganella rivuli. Proteins placed by automatic annotation (unreviewed entries).

Sub-pathway: L-homocysteine from S-adenosyl-L-homocysteine
Step 1 of 1: adenosylhomocysteinase (EC 3.13.2.1). Genes: ahcY (GJ700_29000, A0A7X2ITC8)
  S-adenosyl-L-homocysteine + H2O = L-homocysteine + adenosine [RHEA:21708]

Pathway: L-homocysteine biosynthesis (amino-acid biosynthesis) in Pseudoduganella rivuli.
